EMBL GEMs Caldisalinibacter kiritimatiensis L21 TH D2: Glycolysis / Gluconeogenesis
Organism: Caldisalinibacter kiritimatiensis L21 TH D2
18 reactions and 23 genes.
The model file names no subsystems; reactions are grouped by the subsystem or pathway that their identifiers have in BiGG, VMH, KEGG or MetaCyc, so a group may be only a fragment of its pathway.

- D-Glycerate 2-phosphate <-> H2O + Phosphoenolpyruvate in the cytosol. Enolase (EC 4.2.1.11), encoded by WP_006311835.1.
- ADP + H+ + Phosphoenolpyruvate -> ATP + Pyruvate in the cytosol. Pyruvate kinase (EC 2.7.1.40), encoded by WP_006311193.1.
- L-Lactate + NAD+ <-> H+ + NADH + Pyruvate in the cytosol. L-lactate dehydrogenase (EC 1.1.1.27), encoded by WP_006305829.1.
- ATP + H2O + Pyruvate -> AMP + 2 H+ + Phosphoenolpyruvate + Phosphate in the cytosol. Phosphoenolpyruvate synthase (EC 2.7.9.2), encoded by WP_006307579.1.
- ATP + D-Glucose -> ADP + D-Glucose 6-phosphate + H+ in the cytosol. Hexokinase (D-glucose:ATP) (EC 2.7.1.2), encoded by WP_006313382.1.
- D-Glucose 6-phosphate <-> D-Fructose 6-phosphate in the cytosol. Glucose-6-phosphate isomerase (EC 5.3.1.9), encoded by WP_006313822.1.
- ATP + D-Fructose 6-phosphate -> ADP + D-Fructose 1,6-bisphosphate + H+ in the cytosol. Phosphofructokinase (EC 2.7.1.11), encoded by WP_006311194.1.
- D-Fructose 1,6-bisphosphate <-> Dihydroxyacetone phosphate + Glyceraldehyde 3-phosphate in the cytosol. Fructose-bisphosphate aldolase (EC 4.1.2.13), encoded by WP_006305131.1.
- Dihydroxyacetone phosphate <-> Glyceraldehyde 3-phosphate in the cytosol. Triose-phosphate isomerase (EC 5.3.1.1), encoded by WP_006311837.1 or WP_006311842.1.
- Glyceraldehyde 3-phosphate + NAD+ + Phosphate <-> 3-Phospho-D-glyceroyl phosphate + H+ + NADH in the cytosol. Glyceraldehyde-3-phosphate dehydrogenase (EC 1.2.1.59), encoded by WP_006311844.1.
- 3-Phospho-D-glycerate + ATP <-> 3-Phospho-D-glyceroyl phosphate + ADP in the cytosol. Phosphoglycerate kinase (EC 2.7.2.3), encoded by WP_006311842.1.
- D-Fructose 1,6-bisphosphate + H2O -> D-Fructose 6-phosphate + Phosphate in the cytosol. Fructose-bisphosphatase (EC 3.1.3.11), encoded by WP_006306283.1.
- D-Glycerate 2-phosphate <-> 3-Phospho-D-glycerate in the cytosol. Phosphoglycerate mutase (EC 5.4.2.12), encoded by WP_006310353.1 or WP_006311836.1 or WP_006315758.1.
- Glycogen -> Branching glycogen in the cytosol. 1,4-alpha-glucan branching enzyme (glycogen -> bglycogen) (EC 2.4.1.18), encoded by WP_006312395.1.
- Branching glycogen -> Glycogen in the cytosol. Glycogen debranching enzyme (bglycogen -> glycogen) (EC 2.4.1.18), no gene assigned.
- Glycogen + Phosphate -> D-Glucose 1-phosphate in the cytosol. Glycogen phosphorylase, encoded by WP_006311589.1 or WP_006311591.1 or WP_006312395.1 or WP_006312658.1.
- ATP + D-Glucose 1-phosphate + H+ -> ADPglucose + Diphosphate in the cytosol. Glucose-1-phosphate adenylyltransferase (EC 2.7.7.27), encoded by WP_006312394.1 or WP_034429558.1.
- ADPglucose -> ADP + Glycogen + H+ in the cytosol. Glycogen synthase (ADPGlc) (EC 2.4.1.21), encoded by WP_006314706.1 or WP_034429556.1.

Genes: WP_006311835.1, WP_006305131.1, WP_006306283.1, WP_006311844.1, WP_006312395.1, WP_006311589.1, WP_006311591.1, WP_006312658.1, WP_006314706.1, WP_034429556.1, WP_006312394.1, WP_034429558.1, WP_006313382.1, WP_006305829.1, WP_006311194.1, WP_006313822.1, WP_006311842.1, WP_006310353.1, WP_006311836.1, WP_006315758.1, WP_006307579.1, WP_006311193.1, WP_006311837.1